Cytokine-cytokine receptor interaction - Grus americana (Whooping crane)
KEGG pathway game04060
Organism: Grus americana (Whooping crane) (Eukaryotes > Animals > Birds > other Neoaves)
The steps and any description are KEGG's general ones. This genome's genes are matched to them by orthology.
Only part of this genome's gene assignments is listed here.
Class: Environmental Information Processing > Signaling molecules and interaction

## Interactions and regulation (reference wiring, genes placed by orthology)
* IL6 activates the complex of IL6ST + IL6R.
* CCL19 activates ACKR4 and CCR7.
* IL12B/129205721 [IL12B] activates IL12RB2.
* IFNG activates IFNGR1.
* TGFB1 is linked to the complex of TGFBR1 + TGFBR2/129207801 [TGFBR2] (relation type not given).
* TGFB2 is linked to the complex of TGFBR1 + TGFBR2/129207801 [TGFBR2] (relation type not given).
* TGFB3 is linked to the complex of TGFBR1 + TGFBR2/129207801 [TGFBR2] and the complex of ACVRL1 + TGFBR2/129207801 [TGFBR2] (relation type not given).
* BMP2/129197239 [BMP2] activates the complex of BMPR1A + ACVR2A, the complex of BMPR1A + ACVR2B, the complex of BMPR1A + BMPR2, the complex of ACVR2A + BMPR1B, the complex of BMPR1B + ACVR2B and the complex of BMPR2 + BMPR1B.
* BMP4 activates the complex of BMPR1A + ACVR2A, the complex of BMPR1A + ACVR2B, the complex of BMPR1A + BMPR2, the complex of ACVR2A + BMPR1B, the complex of BMPR1B + ACVR2B and the complex of BMPR2 + BMPR1B.
* GDF5 activates the complex of BMPR1A + ACVR2A, the complex of BMPR1A + ACVR2B, the complex of BMPR1A + BMPR2, the complex of ACVR2A + BMPR1B, the complex of BMPR1B + ACVR2B and the complex of BMPR2 + BMPR1B.
* GDF6 activates the complex of BMPR1A + ACVR2A, the complex of BMPR1A + ACVR2B, the complex of BMPR1A + BMPR2, the complex of ACVR2A + BMPR1B, the complex of BMPR1B + ACVR2B and the complex of BMPR2 + BMPR1B.
* 129215066 [CCL5] activates CCR4.
* GDF2 is linked to the complex of ACVRL1 + ACVR2A and the complex of ACVRL1 + BMPR2 (relation type not given).
* INHA is linked to ACVR2A and ACVR2B (relation type not given).
* GDF7 activates the complex of BMPR1A + ACVR2A, the complex of BMPR1A + ACVR2B, the complex of BMPR1A + BMPR2, the complex of ACVR2A + BMPR1B, the complex of BMPR1B + ACVR2B and the complex of BMPR2 + BMPR1B.
* CNTF activates the complex of CNTFR + IL6ST.
* 129213760 [LIF] activates IL6ST.
* EDA activates EDAR.
* NGF activates NGFR.
* GDF10 is linked to the complex of ACVR1B + ACVR2A (relation type not given).
* GDF11 is linked to the complex of TGFBR1 + ACVR2A, the complex of TGFBR1 + ACVR2B, the complex of ACVR1B + ACVR2A and the complex of ACVR1B + ACVR2B (relation type not given).
* TNFSF11 activates TNFRSF11B and TNFRSF11A.
* INHBA is linked to the complex of ACVR1B + ACVR2A and the complex of ACVR1B + ACVR2B (relation type not given).
* NODAL is linked to the complex of ACVR1B + ACVR2A, the complex of ACVR1B + ACVR2B, the complex of ACVR1C + ACVR2A and the complex of ACVR1C + ACVR2B (relation type not given).
* MSTN activates the complex of TGFBR1 + ACVR2B and the complex of ACVR1B + ACVR2B.
* BMP5 activates ACVR2A, ACVR2B, BMPR2, the complex of BMPR1A + ACVR2A, the complex of BMPR1A + ACVR2B, the complex of BMPR1A + BMPR2, the complex of BMPR1B + ACVR2A, the complex of BMPR1B + ACVR2B and the complex of BMPR2 + BMPR1B.
* BMP6 activates ACVR2A, ACVR2B, BMPR2, the complex of BMPR1A + ACVR2A, the complex of BMPR1A + ACVR2B, the complex of BMPR1A + BMPR2, the complex of BMPR1B + ACVR2A, the complex of BMPR1B + ACVR2B and the complex of BMPR2 + BMPR1B.
* BMP7 activates ACVR2A, ACVR2B, BMPR2, the complex of BMPR1A + ACVR2A, the complex of BMPR1A + ACVR2B, the complex of BMPR1A + BMPR2, the complex of BMPR1B + ACVR2A, the complex of BMPR1B + ACVR2B and the complex of BMPR2 + BMPR1B.
* BMP8A activates ACVR2A, ACVR2B, BMPR2, the complex of BMPR1A + ACVR2A, the complex of BMPR1A + ACVR2B, the complex of BMPR1A + BMPR2, the complex of BMPR1B + ACVR2A, the complex of BMPR1B + ACVR2B and the complex of BMPR2 + BMPR1B.
* IL10 activates the complex of IL10RB + IL10RA.
* 129204789 [IL17F] activates IL17RA.
* GDF9 is linked to the complex of ACVR1B + BMPR2 (relation type not given).
* CCL20 activates CCR6.
* 129195286 [GH] activates GHR.
* PRL/129201015 [PRL] activates PRLR.
* 129196494 [IL20] activates the complex of IL20RA + IL20RB and IL20RB.
* IL22 activates IL10RB.
* IL26 activates the complex of IL20RA + IL10RB.
* IL16 activates CD4.
* TNFSF13B activates TNFRSF17, TNFRSF13B and TNFRSF13C.
* AMH is linked to AMHR2 and the complex of BMPR1A + AMHR2 (relation type not given).
* CSF1 activates CSF1R.

## Genes
* NGF (129196260): nerve growth factor, beta [K02582]
* NGFR (129195478): tumor necrosis factor receptor superfamily member 16 [K02583]
* 129197998: tumor necrosis factor receptor superfamily member 1A [K03158]
* CCR4 (129202602): C-C chemokine receptor type 4 [K04179]
* CCR6 (129204364): C-C chemokine receptor type 6 [K04181]
* CCR7 (129195304): C-C chemokine receptor type 7 [K04182]
* CCR10 (129195557): C-C chemokine receptor type 10 [K04185]
* ACKR4 (129202762): atypical chemokine receptor 4 [K04186]
* 129200405: C-X-C chemokine receptor type 4 [K04189]
* CXCR4 (129208312): C-X-C chemokine receptor type 4 [K04189]
* CX3CR1 (129202603): CX3C chemokine receptor 1 [K04192]
* XCR1 (129202834): XC chemokine receptor 1 [K04193]
* ACKR3 (129208288): C-X-C chemokine receptor type 7 (atypical chemokine receptor 3) [K04304]
* 129205078: interleukin 1 receptor type I [K04386]
* IL1R2 (129199423): interleukin 1 receptor type II [K04387]
* TGFBR2 (129202435): TGF-beta receptor type-2 [K04388; EC 2.7.11.30]
* 129207801: TGF-beta receptor type-2 [K04388; EC 2.7.11.30]
* FASLG (129209393): tumor necrosis factor ligand superfamily member 6 [K04389]
* BMP4 (129206951): bone morphogenetic protein 4 [K04662]
* BMP5 (129205258): bone morphogenetic protein 5 [K04663]
* GDF5 (129214067): growth differentiation factor 5 [K04664]
* AMH (129197275): anti-mullerian hormone [K04665]
* NODAL (129196585): nodal [K04666]
* INHBA (129202165): inhibin beta A chain [K04667]
* ACVR2A (129207960): activin receptor type-2A [K04670; EC 2.7.11.30]
* BMPR2 (129207926): bone morphogenetic protein receptor type-2 [K04671; EC 2.7.11.30]
* AMHR2 (129198009): anti-mullerian hormone receptor type-2 [K04672; EC 2.7.11.30]
* BMPR1A (129208633): bone morphogenetic protein receptor type-1A [K04673; EC 2.7.11.30]
* TGFBR1 (129202176): TGF-beta receptor type-1 [K04674; EC 2.7.11.30]
* IFNG (129214507): interferon gamma [K04687]
* TNFSF10 (129209806): tumor necrosis factor ligand superfamily member 10 [K04721]
* IL1RAP (129210071): interleukin 1 receptor accessory protein [K04723]
* 129201520: cytokine receptor common subunit beta [K04738]
* 129208056: C-X-C chemokine receptor type 2 [K05050]
* IL6R (129197785): interleukin 6 receptor [K05055]
* IL11RA (129199837): interleukin 11 receptor alpha [K05056]
* 129199093: oncostatin M receptor [K05057]
* CNTFR (129199408): ciliary neurotrophic factor receptor [K05059]
* IL6ST (129199299): interleukin 6 signal transducer [K05060]
* CSF3R (129195905): granulocyte colony-stimulating factor receptor [K05061]
* LEPR (129209595): leptin receptor [K05062]
* IL12RB2 (129209109): interleukin 12 receptor beta-2 [K05064]
* IL5RA (129211461): interleukin 5 receptor alpha [K05067]
* IL2RB (129201765): interleukin 2 receptor beta [K05069]
* IL4R (129213028): interleukin 4 receptor [K05071]
* 129213388: interleukin 9 receptor [K05073]
* IL21R (129213262): interleukin 21 receptor [K05075]
* IL13RA1 (129211833): interleukin 13 receptor alpha-1 [K05076]
* IL13RA2 (129211837): interleukin 13 receptor alpha-2 [K05077]
* CRLF2 (129201832): thymic stromal-derived lymphopoietin receptor [K05078]
* GHR (129199622): growth hormone receptor [K05080]
* PRLR (129199256): prolactin receptor [K05081]
* MPL (129209482): thrombopoietin receptor [K05082]
* CSF1R (129212852): macrophage colony-stimulating factor 1 receptor [K05090; EC 2.7.10.1]
* IFNGR1 (129203919): interferon gamma receptor 1 [K05132]
* IL10RA (129196154): interleukin 10 receptor alpha [K05134]
* IL10RB (129203649): interleukin 10 receptor beta [K05135]
* IL20RA (129205285): interleukin 20 receptor alpha [K05136]
* IL20RB (129213413): interleukin 20 receptor beta [K05137]
* TNFRSF1B (129195175): tumor necrosis factor receptor superfamily member 1B [K05141]
* TNFRSF8 (129195174): tumor necrosis factor receptor superfamily member 8 [K05145]
* TNFRSF11A (129203457): tumor necrosis factor receptor superfamily member 11A [K05147]
* TNFRSF11B (129203563): tumor necrosis factor receptor superfamily member 11B [K05148]
* TNFRSF13B (129213263): tumor necrosis factor receptor superfamily member 13B [K05150]
* TNFRSF13C (129196616): tumor necrosis factor receptor superfamily member 13C [K05151]
* TNFRSF17 (129213138): tumor necrosis factor receptor superfamily member 17 [K05153]
* TNFRSF19 (129199152): tumor necrosis factor receptor superfamily member 19 [K05155]
* RELT (129207786): tumor necrosis factor receptor superfamily member 19-like [K05156]
* TNFRSF21 (129204780): tumor necrosis factor receptor superfamily member 21 [K05157]
* EDAR (129201396): tumor necrosis factor receptor superfamily member EDAR [K05162]
* IL17RA (129211651): interleukin 17 receptor A [K05164]
* IL6 (129203214): interleukin 6 [K05405]
* 129213760: leukemia inhibitory factor [K05419]
* CNTF (129207706): ciliary neurotrophic factor [K05420]
* 129205721: interleukin 12B [K05425]
* IL12B (129212817): interleukin 12B [K05425]
* IL7 (129203645): interleukin 7 [K05431]
* 129195286: growth hormone [K05438]
* 129201015: prolactin [K05439]
* PRL (129203057): prolactin [K05439]
* IL10 (129196520): interleukin 10 [K05443]
* IL22 (129197121): interleukin 22 [K05445]
* IL26 (129206690): interleukin 26 [K05446]
* CSF1 (129196508): macrophage colony-stimulating factor 1 [K05453]
* TNFSF11 (129201569): tumor necrosis factor ligand superfamily member 11 [K05473]
* TNFSF13B (129198283): tumor necrosis factor ligand superfamily member 13B [K05476]
* TNFSF15 (129215625): tumor necrosis factor ligand superfamily member 15 [K05478]
* EDA (129211946): ectodysplasin-A [K05480]
* IL18 (129196148): interleukin 18 [K05482]
* IL17B (129212872): interleukin 17B [K05490]
* IL17C (129212334): interleukin 17C [K05491]
* 129204789: interleukin 17F [K05494]
* MSTN (129207993): growth differentiation factor 8 [K05497]
* INHA (129208295): inhibin, alpha [K05500]
* GDF2 (129208761): growth differentiation factor 2 [K05503]
* CCL19 (129199459): C-C motif chemokine 19 [K05512]
* CD4 (129201726): T-cell surface glycoprotein CD4 [K06454]
* CXCL14 (129212971): C-X-C motif chemokine 14 [K10033]
* 129215066: C-C motif chemokine 5 [K12499]
* TGFB1 (129198656): transforming growth factor beta-1 [K13375]
* TGFB2 (129205174): transforming growth factor beta-2 [K13376]
* TGFB3 (129207393): transforming growth factor beta-3 [K13377]
* ACVR1B (129197983): activin receptor type-1B [K13567; EC 2.7.11.30]
* ACVR1C (129207943): activin receptor type-1C [K13568; EC 2.7.11.30]
* BMPR1B (129205978): bone morphogenetic protein receptor type-1B [K13578; EC 2.7.11.30]
* ACVRL1 (129197982): activin receptor-like kinase 1 [K13594; EC 2.7.11.30]
* ACVR2B (129203121): activin receptor type-2B [K13596; EC 2.7.11.30]
* CCL20 (129210020): C-C motif chemokine 20 [K14625]
* BMP6 (129202835): bone morphogenetic protein 6 [K16620]
* BMP7 (129214374): bone morphogenetic protein 7 [K16621]
* BMP8A (129195795): bone morphogenetic protein 8 [K16622]
* GDF6 (129202991): growth differentiation factor 6 [K20012]
* GDF7 (129204847): growth differentiation factor 7 [K20013]
* 129197239: bone morphogenetic protein 2-B-like [K21283]
* BMP2 (129204101): bone morphogenetic protein 2 isoform X1 [K21283]
* IL16 (129210998): interleukin 16 [K22628]
* IL31RA (129199693): interleukin 31 receptor subunit alpha [K22630]
* 129196494: interleukin 20 [K22667]
* GDF9 (129212723): growth differentiation factor 9 [K22673]
* GDF10 (129208728): growth differentiation factor 10 [K22674]
* GDF11 (129198101): growth differentiation factor 11 [K22679]
* INHBC (129198129): inhibin beta C chain [K22688]
* RELL1 (129206240): RELT-like protein [K26541]
* RELL2 (129212877): RELT-like protein [K26541]
